Enterobactin biosynthesis in Exilibacterium tricleocarpae

Class: Siderophore biosynthesis. Proteins placed by automatic annotation (unreviewed entries).

Member. Genes: FKG94_24525 (A0A545SSR1)
  apo-[peptidyl-carrier protein] + CoA = holo-[peptidyl-carrier protein] + adenosine 3',5'-bisphosphate + H(+) [RHEA:46228]
  apo-[aryl-carrier protein] + CoA = holo-[aryl-carrier protein] + adenosine 3',5'-bisphosphate + H(+) [RHEA:48404]
